A KEGG organism pathway
Organism: Dorea formicigenerans (Prokaryotes > Bacteria > Clostridia > Dorea)
Genes are placed on KEGG's reference pathway by orthology. The organism may not use every step.

## Interactions and regulation (reference wiring, genes placed by orthology)
* Potassium cation activates NQ560_01470 [kdpD].
* NQ560_01470 [kdpD] activates NQ560_01475 [kdpE]/NQ560_04950 [kdpE] by phosphorylation.
* Bacitracin is linked to NQ560_09215 [braD] (relation type not given).
* NQ560_09225 [braR] induces expression of NQ560_09215 [braD].
* NQ560_14420 [vanSC] activates vanR by phosphorylation.
* NQ560_12950 [nisK]/NQ560_13855 [nisK]/NQ560_15095 [nisK] activates NQ560_12955 [nisR]/NQ560_13860 [nisR]/NQ560_15090 [nisR] by phosphorylation.
* NQ560_12955 [nisR]/NQ560_13860 [nisR]/NQ560_15090 [nisR] induces expression of NQ560_12950 [nisK]/NQ560_13855 [nisK]/NQ560_15095 [nisK], NQ560_12955 [nisR]/NQ560_13860 [nisR]/NQ560_15090 [nisR], NQ560_13875 [nisF], NQ560_13870 [nisE] and NQ560_13865 [nisG].

## Genes
* NQ560_02100: response regulator transcription factor [K07658]
* NQ560_01555: phosphate ABC transporter substrate-binding protein [K02040]
* NQ560_02075: phosphate ABC transporter substrate-binding protein [K02040]
* NQ560_01470: sensor histidine kinase KdpD [K07646; EC 2.7.13.3]
* NQ560_01475: response regulator transcription factor [K07667]
* NQ560_04950: response regulator transcription factor [K07667]
* NQ560_11560: response regulator transcription factor [K07775]
* dnaA (NQ560_00005): chromosomal replication initiator protein DnaA [K02313]
* NQ560_09215: ABC transporter ATP-binding protein [K19083]
* NQ560_09225: response regulator transcription factor [K19082]
* NQ560_14420: HAMP domain-containing histidine kinase [K18350; EC 2.7.13.3]
* vanR (NQ560_14425): VanR-ABDEGLN family response regulator transcription factor [K18349]
* NQ560_12950: HAMP domain-containing histidine kinase [K20487; EC 2.7.13.3]
* NQ560_13855: HAMP domain-containing histidine kinase [K20487; EC 2.7.13.3]
* NQ560_15095: HAMP domain-containing histidine kinase [K20487; EC 2.7.13.3]
* NQ560_12955: response regulator transcription factor [K20488]
* NQ560_13860: response regulator transcription factor [K20488]
* NQ560_15090: response regulator transcription factor [K20488]
* NQ560_13875: lantibiotic protection ABC transporter ATP-binding protein [K20490]
* NQ560_13870: lantibiotic immunity ABC transporter MutE/EpiE family permease subunit [K20491]
* NQ560_13865: lantibiotic immunity ABC transporter MutG family permease subunit [K20492]
* spo0A (NQ560_08450): sporulation transcription factor Spo0A [K07699]
* NQ560_11255: NADP-dependent malic enzyme [K00027; EC 1.1.1.38]
* NQ560_14770: CpaF family protein [K02283; EC 7.4.2.8]
* NQ560_00865: glutamine synthetase III [K01915; EC 6.3.1.2]
* NQ560_04120: glutamine synthetase family protein [K01915; EC 6.3.1.2]
* NQ560_05985: response regulator [K07719]
* NQ560_03725: low molecular weight phosphotyrosine protein phosphatase [K25307; EC 3.1.3.48]

This pathway is Two-component system - Dorea formicigenerans.
KEGG pathway dfm02020
Class: Environmental Information Processing > Signal transduction
